EMBL GEMs Mycobacterium iranicum DSM 45541: Methionine Metabolism
Organism: Mycobacterium iranicum DSM 45541
18 reactions and 13 genes.
The model file names no subsystems; reactions are grouped by the subsystem or pathway that their identifiers have in BiGG, VMH, KEGG or MetaCyc, so a group may be only a fragment of its pathway.

- Acetyl-CoA + L-Homoserine ⇌ Coenzyme A + O Acetyl L homoserine in the cytosol. Homoserine O trans acetylase (EC 2.3.1.31), encoded by WP_085172784.1.
- Hydrogen sulfide + O Acetyl L homoserine → Acetate + H+ + L-Homocysteine in the cytosol. O acetylhomoserine  thiol  lyase (EC 2.5.1.49), no gene assigned.
- S-Adenosyl-L-homocysteine + H2O ⇌ Adenosine + L-Homocysteine in the cytosol. Adenosylhomocysteinase (EC 3.3.1.1), encoded by WP_024448551.1.
- L-Homocysteine + L-Serine → L-Cystathionine + H2O in the cytosol. Cystathionine beta synthase (EC 4.2.1.22), encoded by ACZ02S_RS22825.
- L-Cystathionine + H2O → 2-Oxobutanoate + L-Cysteine + Ammonium in the cytosol. Cystathionine g lyase (EC 4.4.1.1), encoded by ACZ02S_RS10145.
- L-Cysteine + O-Succinyl-L-homoserine → L-Cystathionine + H+ + Succinate in the cytosol. O-succinylhomoserine lyase (L-cysteine) (EC 2.5.1.48), encoded by ACZ02S_RS10145 or (WP_024444496.1 and WP_024445534.1).
- L-Cystathionine + H2O → L-Homocysteine + Ammonium + Pyruvate in the cytosol. Cystathionine b-lyase (EC 4.4.1.8), encoded by WP_085172782.1.
- S-Adenosyl-L-methionine + L-Homocysteine → S-Adenosyl-L-homocysteine + H+ + L-Methionine in the cytosol. Homocysteine S-methyltransferase (EC 2.1.1.10), encoded by ACZ02S_RS03560.
- ATP + H2O + L-Methionine → S-Adenosyl-L-methionine + Phosphate + Diphosphate in the cytosol. Methionine adenosyltransferase (EC 2.5.1.6), encoded by metK.
- Hydrogen peroxide + L-Methionine → H2O + L-Methionine Sulfoxide in the cytosol. Methionine oxidation (spontaneous), spontaneous (no gene).
- L-Methionine Sulfoxide + Reduced thioredoxin → H2O + L-Methionine + Oxidized thioredoxin in the cytosol. L-methionine-S-oxide reductase (EC 1.8.4.14), encoded by msrB or msrA.
- Hydrogen peroxide + L-Methionine → H2O + L-methionine-R-sulfoxide in the cytosol. Methionine oxidation 2 (spontaneous), spontaneous (no gene).
- L-methionine-R-sulfoxide + Reduced thioredoxin → H2O + L-Methionine + Oxidized thioredoxin in the cytosol. L-methionine-R-sulfoxide reductase (EC 1.8.4.14), encoded by msrB or msrB.
- 5-Methyltetrahydrofolate + L-Homocysteine → H+ + L-Methionine + 5,6,7,8-Tetrahydrofolate in the cytosol. Methionine synthase (EC 2.1.1.13), encoded by WP_085172568.1 or WP_085174639.1.
- 5-Methyltetrahydrofolate + L-Homocysteine → L-Methionine + 5,6,7,8-Tetrahydrofolate in the cytosol. METS (EC 2.1.1.13), encoded by WP_085172568.1.
- L-Homoserine + Succinyl-CoA → Coenzyme A + O-Succinyl-L-homoserine in the cytosol. Homoserine O-succinyltransferase (EC 2.3.1.46), no gene assigned.
- Hydrogen sulfide + O-Succinyl-L-homoserine → H+ + L-Homocysteine + Succinate in the cytosol. O-succinylhomoserine lyase (H2S) (EC 2.5.1.48), encoded by ACZ02S_RS10145.
- H2O + O-Succinyl-L-homoserine → 2-Oxobutanoate + H+ + Ammonium + Succinate in the cytosol. O succinylhomoserine lyase  elimination   reversible (EC 4.2.99.9), encoded by ACZ02S_RS10145 or (WP_024444496.1 and WP_024445534.1).